Linoleic acid metabolism in Amphimedon queenslandica
Subsystem of Path2Models BMID000000142200, a genome-scale metabolic model of Amphimedon queenslandica. It holds 1 reaction and 2 genes.
The model assigns no subsystems; reactions are grouped by the KEGG pathway of their KEGG reaction, so a group may be only a fragment of its pathway. Arrows are two-way because the pipeline did not curate directions.

1. Phosphatidylcholine 2-acylhydrolase (MNXR48787_i), EC 3.1.1.4
   linoleate + 1-acylglycerophosphocholine <=> a 1,2-diacyl-sn-glycero-3-phosphocholine + H2O  (intracellular)
   Genes: LOC100633874 or LOC100638846

Genes: LOC100633874, LOC100638846